Gluconeogenesis in Vreelandella songnenensis

Class: Carbohydrate biosynthesis. Proteins placed by automatic annotation (unreviewed entries).

Member: pyruvate, water dikinase (EC 2.7.9.2). Genes: B0H98_10727 (A0A2T0V150)
  pyruvate + ATP + H2O = phosphoenolpyruvate + AMP + phosphate + 2 H(+) [RHEA:11364]
Member: glucose-6-phosphate isomerase (EC 5.3.1.9). Genes: pgi (B0H98_11112, A0A2T0UUK4), pgi (B0H98_101205, A0A2T0V7Y3), pgi (B0H98_101305, A0A2T0V847)
  alpha-D-glucose 6-phosphate = beta-D-fructose 6-phosphate [RHEA:11816]
Member: triose-phosphate isomerase (EC 5.3.1.1). Genes: tpiA (B0H98_10533, A0A2T0V2I4)
  D-glyceraldehyde 3-phosphate = dihydroxyacetone phosphate [RHEA:18585]
Member: phosphoenolpyruvate carboxykinase (ATP) (EC 4.1.1.49). Genes: pckA (B0H98_101372, A0A2T0V8C8)
  oxaloacetate + ATP = phosphoenolpyruvate + ADP + CO2 [RHEA:18617]
